LOC107425259 targets
Ziziphus jujuba, PlantRegMap

Product: protein indeterminate-domain 7
Method: promoter scan with the factor's binding motif, no further support

Genes with the motif in their promoter (1082):
LOC107425667 LOC107405988 LOC107426551 LOC107431189 LOC107421178 LOC107405811 LOC107417171 LOC107406213 LOC107432435 LOC107423982 LOC107431553 LOC107427385 LOC107431593 LOC107411679 LOC107417772 LOC107403994 LOC107422770 LOC107410446 LOC107422836 LOC107430552 LOC107424951 LOC107435983 LOC107411772 LOC107408311 LOC107423980
LOC107422329 LOC107405399 LOC107420677 LOC107427896 LOC107431720 LOC107403509 LOC107420987 LOC107421088 LOC107423613 LOC107405170 LOC107423807 LOC107416450 LOC107403754 LOC107430356 LOC107419569 LOC107421071 LOC107427084 LOC107405651 LOC107416753 LOC107432226 LOC107417416 LOC107411114 LOC107414228 LOC107429806 LOC107422660
LOC107404643 LOC107418647 LOC107417659 LOC107420095 LOC107416456 LOC107423308 LOC107427320 LOC107431074 LOC107412265 LOC107418806 LOC107405354 LOC107405427 LOC107416795 LOC107419954 LOC107420694 LOC107404088 LOC107424147 LOC107409352 LOC107407209 LOC107405532 LOC107412944 LOC107417103 LOC107403961 LOC107408058 LOC107423672
LOC107423428 LOC107407937 LOC107425311 LOC107432601 LOC107434052 LOC107410279 LOC107410074 LOC107428655 LOC107426541 LOC107410449 LOC107430916 LOC107420209 LOC107428203 LOC107428006 LOC107417516 LOC107417115 LOC107409289 LOC107408394 LOC107403276 LOC107431473 LOC107408349 LOC107433679 LOC107416803 LOC107428267 LOC107415423
LOC107416059 LOC107411035 LOC107419743 LOC107431077 LOC107429342 LOC107435413 LOC107433532 LOC107422330 LOC107428309 LOC107433572 LOC107412217 TRNAH-GUG LOC107419165 LOC107431745 LOC107407740 LOC107413044 LOC107431604 LOC107406490 LOC107431086 LOC107406038 LOC107408272 LOC107410247 LOC107412980 LOC107420301 LOC107410693
LOC107421596 LOC107406652 LOC107408384 LOC107434600 LOC107421466 LOC107431966 LOC107431269 TRNAE-CUC LOC107435314 LOC107413024 LOC107404264 LOC107427001 LOC107430387 LOC107423981 LOC107433862 LOC107413234 LOC107433805 LOC107427094 TRNAM-CAU LOC107416513 LOC107418655 LOC107412959 LOC107405135 LOC107420827 LOC107411729
LOC107425159 LOC107418199 LOC107428128 LOC107431524 LOC107420699 LOC107427625 LOC107417614 LOC107427394 LOC107427142 LOC107435761 LOC107429453 LOC107406718 LOC107415148 LOC107431374 LOC107406429 LOC107425465 LOC107430349 LOC107406709 LOC107422794 LOC107405315 LOC107412038 LOC107416773 LOC107417486 LOC107424685 LOC107424795
TRNAR-UCG LOC107421382 LOC107428587 LOC107421369 LOC107435703 LOC107434271 LOC107431066 LOC107429472 LOC107434628 LOC107406950 LOC107419106 LOC107433769 LOC107408500 LOC107408116 LOC107422321 LOC107416915 LOC107431877 LOC107417457 LOC107408027 LOC107428191 LOC107433010 LOC107433857 LOC107431640 LOC107421051 LOC107414091
LOC107418820 LOC107416037 LOC107428721 LOC107413669 LOC107403699 LOC107429073 LOC107407943 LOC107421635 LOC107403491 LOC107418008 LOC107411297 LOC107432764 LOC107421554 LOC107418651 LOC107430757 LOC107420083 LOC107424691 LOC107425418 LOC107409874 LOC107426869 LOC107415927 LOC107425043 LOC107416576 LOC107407713 TRNAR-UCU
LOC107410737 LOC107405022 LOC107412952 LOC107426799 LOC107412908 LOC107413995 LOC107408048 LOC107418563 LOC107405511 LOC107430634 LOC107425705 LOC107405186 LOC107405145 LOC107414237 LOC107413326 LOC107432308 LOC107413454 LOC107425772 LOC107403419 LOC107404334 LOC107418702 LOC107420428 LOC107418549 LOC107431722 LOC107404328
LOC107409292 LOC107422540 LOC107433232 LOC107419372 LOC107421834 LOC107428606 LOC107433564 TRNAI-AAU LOC107415470 LOC107424950 LOC107432163 LOC107409045 LOC107412068 LOC107421558 LOC107421545 LOC107406502 LOC107414568 LOC107429597 LOC107418698 LOC107432668 LOC107417546 LOC107422670 LOC107421093 LOC107404666 LOC107414121
LOC107413091 LOC107433584 LOC107416790 LOC107414912 LOC107421727 LOC107415948 LOC107418366 LOC107411296 LOC107408770 LOC107417006 LOC107428003 LOC107430446 LOC107433489 LOC107429178 LOC107413253 LOC107433918 LOC107418765 LOC107424321 LOC107411919 LOC107435005 LOC107434837 LOC107404620 LOC107414592 LOC107426240 LOC107417867
LOC107416919 LOC107418004 LOC107417017 LOC107412340 LOC107423872 LOC107420779 LOC107413306 LOC107426095 LOC107404112 LOC107431641 LOC107434169 LOC107413063 LOC107403893 LOC107414034 LOC107403835 LOC107406043 LOC107404168 LOC107408220 LOC107423034 LOC107415764 LOC107411480 LOC107424319 LOC107420721 LOC107423772 LOC107419145
LOC107406216 LOC107414980 LOC107409148 LOC107435502 LOC107420359 LOC107417494 LOC107416274 LOC107404099 TRNAP-UGG LOC107403434 TRNAV-AAC LOC107408621 LOC107421480 LOC107431358 LOC107424062 LOC107421357 LOC107423331 LOC107413852 LOC107407895 LOC107415056 LOC107411250 LOC107424810 LOC107420155 LOC107411032 LOC107404535
LOC107424021 LOC107434971 LOC107433622 LOC107423112 LOC107404373 LOC107433806 LOC107417350 LOC107418664 LOC107416961 LOC107431403 LOC107430897 LOC107409657 LOC107406428 LOC107409474 LOC107416595 LOC107417236 LOC107426881 LOC107416374 LOC107413388 LOC107422079 LOC107422528 LOC107417440 LOC107434867 LOC107432306 LOC107427870
LOC107403866 LOC107413161 LOC107426034 LOC107435335 LOC107423508 LOC107434353 LOC107408559 LOC107431323 LOC107406871 LOC107426269 LOC107403807 LOC107424087 LOC107421859 LOC107424653 LOC107428022 LOC107419591 LOC107416784 LOC107428715 LOC107433384 LOC107421198 LOC107427409 LOC107417043 LOC107404585 LOC107406149 LOC107412928
LOC107434129 LOC107429634 LOC107429448 LOC107410819 LOC107405994 LOC107415653 LOC107416234 LOC107414327 LOC107428216 LOC107432187 LOC107433390 LOC107434207 LOC107417060 LOC107428770 LOC107415266 TRNAG-GCC LOC107409634 LOC107427847 LOC107417826 LOC107435332 LOC107418813 LOC107405417 LOC107421768 LOC107425809 LOC107419996
LOC107434446 LOC107424244 LOC107422471 LOC107428129 LOC107429179 LOC107426568 LOC107419779 LOC107425071 LOC107411237 LOC107432829 LOC107417313 LOC107426882 LOC107422702 LOC107425352 LOC107433768 LOC107415707 LOC107418317 LOC107421867 LOC107432237 LOC107422215 LOC107419303 LOC107425084 LOC107431042 LOC107423117 LOC107423843
LOC107431030 LOC107419384 LOC107418379 LOC107416253 LOC107429783 LOC107433579 LOC107421671 LOC107410715 LOC107425647 LOC107426127 LOC107423140 LOC107435048 LOC107429565 LOC107421094 LOC107424824 LOC107412212 LOC107417406 LOC107414413 LOC107430826 LOC107408485 LOC107404007 LOC107432319 LOC107422968 LOC107419235 LOC107424542
LOC107417242 LOC107404259 LOC107417970 LOC107426964 LOC107417084 LOC107417606 LOC107422444 LOC107429144 LOC107435971 LOC107417342 LOC107420223 LOC107419078 LOC107427871 LOC107429988 LOC107403599 LOC107432472 LOC107433258 LOC107416039 LOC107425285 LOC107421745 LOC107428799 LOC107430609 LOC107413603 LOC107408233 LOC107434256
LOC107403411 LOC107407955 LOC107425982 LOC107432893 LOC107426447 LOC107411174 LOC107428707 LOC107418072 LOC107430022 LOC107430653 LOC107412909 LOC107431853 LOC107406081 LOC107431165 LOC107418423 LOC107414940 LOC107435818 LOC107410716 LOC107433187 LOC107422870 LOC107430873 LOC107425655 LOC107430421 LOC107430461 LOC107431118
LOC107412935 LOC107415648 LOC107435183 LOC107412415 LOC107409815 LOC107407056 LOC107416097 LOC107431538 LOC107417122 LOC107430399 LOC107405499 LOC107424572 LOC107434991 LOC107425614 LOC107412845 LOC107403597 LOC107417886 LOC107431107 LOC107418180 LOC107422736 LOC107417872 LOC107425900 LOC107410700 LOC107415781 LOC107405795
LOC107419698 LOC107418534 LOC107416512 LOC107433440 LOC107410650 LOC107414869 LOC107405775 LOC107406339 LOC107412613 LOC107410070 LOC107431239 LOC107424568 LOC107417488 LOC107425734 LOC107432693 LOC107421838 LOC107409235 LOC107423564 LOC107431222 LOC107406817 LOC107431932 LOC107422479 LOC107430172 LOC107411242 LOC107425986
LOC107421630 LOC107423849 LOC107426346 LOC107425402 LOC107422869 LOC107411465 LOC107411833 LOC107423431 LOC107419551 LOC107417268 LOC107407590 LOC107419216 LOC107429789 LOC107411835 LOC107405669 LOC107416090 LOC107426178 LOC107417574 LOC107430583 LOC107417316 LOC107431166 LOC107422286 LOC107404015 LOC107423854 LOC107435382
LOC107422695 LOC107433107 LOC107405895 LOC107433701 LOC107404406 LOC107432165 LOC107424681 LOC107411911 LOC107416921 LOC107424828 LOC107410082 LOC107414797 LOC107434082 LOC107431896 LOC107430322 LOC107404728 LOC107434529 LOC107422871 LOC107416382 LOC107422837 LOC107425678 LOC107430876 LOC107431123 LOC107425808 LOC107429040
LOC107433476 LOC107420401 LOC107406881 LOC107434368 LOC107418077 LOC107416675 LOC107433543 LOC107434510 LOC107430578 LOC107413395 LOC107430130 TRNAD-GUC LOC107418687 LOC107426054 LOC107419264 LOC107405649 LOC107416375 LOC107428703 LOC107408039 LOC107430801 LOC107426928 LOC107405356 LOC107405591 LOC107434380 LOC107429531
LOC107409311 LOC107415929 LOC107409047 LOC107414218 LOC107417036 LOC107423875 LOC107411231 LOC107408016 LOC107430496 LOC107411652 LOC107422682 LOC107423922 LOC107423325 LOC107432454 LOC107429212 LOC107414792 LOC107410332 LOC107428358 LOC107403710 LOC107430375 LOC107421793 LOC107431250 LOC107418617 LOC107430573 LOC107410619
LOC107434831 LOC107428591 LOC107429559 LOC107418326 LOC107427248 LOC107403721 LOC107432047 LOC107421195 LOC107404691 LOC107418602 LOC107433641 LOC107423491 LOC107405078 LOC107424507 LOC107412113 LOC107427443 LOC107435381 LOC107412583 LOC107405539 LOC107416988 LOC107431806 LOC107412140 LOC107425083 LOC107423905 LOC107434355
LOC107416161 LOC107408898 LOC107416677 LOC107410734 LOC107426608 LOC107419434 LOC107426069 LOC107404343 LOC107431967 LOC107425972 LOC107408469 LOC107406088 LOC107429549 LOC107419702 LOC107427440 LOC107421565 LOC107432301 LOC107425973 LOC107426637 LOC107415495 LOC107433924 LOC107433205 LOC107405012 LOC107424696 LOC107433178
LOC107412013 LOC107403852 LOC107426042 LOC107411975 LOC107413947 LOC107410726 LOC107419658 LOC107413398 LOC107414778 LOC107432643 LOC107410901 LOC107411984 LOC107417355 LOC107423403 LOC107415450 LOC107412878 LOC107412282 LOC107413219 LOC107419962 LOC107404038 LOC107425594 LOC107414178 LOC107431721 LOC107415265 LOC107432576
LOC107417767 LOC107407774 LOC107406648 LOC107411141 LOC107426067 LOC107432170 LOC107417674 LOC107418821 LOC107420115 LOC107420902 LOC107408413 LOC107423357 LOC107434723 LOC107421697 LOC107425036 LOC107421608 LOC107427758 LOC107433148 LOC107416155 LOC107420128 LOC107428027 LOC107404310 LOC107423152 LOC107414968 LOC107428821
LOC107403251 LOC107414637 LOC107435791 LOC107428106 LOC107416928 LOC107422026 LOC107434188 LOC107429527 LOC107425344 LOC107407736 LOC107408020 LOC107411814 LOC107433879 LOC107430360 LOC107405320 LOC107407667 LOC107425527 LOC107430343 LOC107415277 LOC107430301 LOC107435745 LOC107420919 LOC107423257 LOC107403267 LOC107423118
LOC107413767 LOC107404059 LOC107420980 LOC107428894 LOC107430687 LOC107410460 LOC107415709 LOC107405398 LOC107416432 LOC107418801 LOC107404504 LOC107408184 LOC107431808 LOC107419804 LOC107423335 LOC107404419 LOC107429485 LOC107415935 LOC107412262 LOC107407929 LOC107427420 LOC107410011 LOC107433599 LOC107427417 LOC107431594
LOC107417141 LOC107429860 LOC107405907 LOC107406799 LOC107431177 LOC107430643 LOC107404344 LOC107418892 LOC107430795 LOC107417811 LOC107406050 LOC107419441 LOC107423573 LOC107425441 LOC107420615 LOC107434337 LOC107426234 LOC107405004 LOC107431715 LOC107433133 LOC107435533 LOC107414082 LOC107429176 LOC107414923 LOC107418626
LOC107410439 LOC107404668 LOC107429640 LOC107407822 LOC107420456 LOC107411944 LOC107432318 LOC107430339 LOC107407147 LOC107407851 LOC107432775 LOC107410479 LOC107403785 LOC107430705 LOC107424139 LOC107434660 LOC107415888 LOC107435506 LOC107405305 LOC107407447 LOC107412953 LOC107427787 LOC107411661 LOC107414683 LOC107425472
LOC107420292 LOC107413786 LOC107416953 LOC107418981 LOC107422475 LOC107415910 LOC107424397 LOC107403911 LOC107430506 LOC107417507 LOC107420915 LOC107415037 LOC107420742 LOC107404018 LOC107421618 LOC107423197 LOC107435037 LOC107429630 LOC107432024 LOC107421593 LOC107415926 LOC107418646 LOC107423659 LOC107418809 LOC107408760
LOC107434995 LOC107419994 LOC107433772 LOC107414316 LOC107415109 LOC107424076 LOC107433830 LOC107413703 LOC107420305 LOC107408068 LOC107417744 LOC107423421 LOC107417133 LOC107406974 LOC107409028 LOC107425693 LOC107408142 LOC107425981 LOC107405390 LOC107414587 LOC107419762 TRNAN-GUU LOC107415084 LOC107405809 LOC107418275
LOC107407250 LOC107410208 LOC107430777 LOC107432783 LOC107432786 LOC107418351 LOC107420949 LOC107432800 LOC107417315 LOC107416747 LOC107403477 LOC107407842 LOC107430629 LOC107413857 LOC107431968 LOC107413565 LOC107430640 LOC107428706 LOC107413720 LOC107415359 LOC107425384 LOC107421124 LOC107415361 LOC107407271 LOC107418776
LOC107430367 LOC107417966 LOC107426619 LOC107421654 LOC107426650 LOC107415668 LOC107405769 LOC107412924 LOC107431400 LOC107432265 LOC107424727 LOC107403632 LOC107422320 LOC107435052 LOC107413553 LOC107403315 LOC107413155 LOC107419274 LOC107417921 LOC107427291 LOC107406516 LOC107413268 LOC107426683 TRNAK-CUU LOC107433634
LOC107420274 LOC107425422 LOC107415594 LOC107428989 LOC107419782 LOC107429067 LOC107423218 LOC107425108 LOC107425993 LOC107412744 LOC107428294 LOC107409441 LOC107430850 LOC107435956 LOC107414689 LOC107434778 LOC107411761 LOC107418038 TRNAQ-UUG LOC107418288 LOC107430483 LOC107432982 LOC107417167 LOC107415933 LOC107422427
LOC107407104 LOC107410954 LOC107419112 LOC107411099 LOC107428179 LOC107426355 LOC107416058 LOC107403570 LOC107433901 LOC107433488 LOC107414853 LOC107434241 LOC107428622 LOC107414540 LOC107417752 LOC107417392 LOC107405217 LOC107413085 LOC107427874 LOC107408251 LOC107407083 LOC107419818 LOC107432443 LOC107406969 LOC107413059
LOC107424789 LOC107405680 LOC107429841 LOC107418237 LOC107428453 LOC107424294 LOC107416504 LOC107418822 LOC107424958 LOC107419306 LOC107405697 LOC107432519 LOC107406657 LOC107408133 LOC107423571 LOC107406891 LOC107406235 LOC107417950 LOC107414083 LOC107417191 LOC107410151 LOC107433904 LOC107431225 LOC107414917 LOC107423300
LOC107411755 LOC107420593 LOC107435830 LOC107415260 LOC107417512 LOC107415992 LOC107406259 LOC107418748 TRNAS-AGA LOC107435683 LOC107422557 LOC107428100 LOC107421861 LOC107428670 LOC107431665 LOC107417762 LOC107426029 LOC107427885 LOC107421532 LOC107434728 LOC107410906 LOC107412031 LOC107417607 LOC107415448 LOC107406625
LOC107411604 LOC107425374 LOC107407037 LOC107413551 LOC107415200 LOC107407490 LOC107411840
